One subsystem of EMBL GEMs Streptomyces silaceus ACCC40021, a genome-scale metabolic model of Streptomyces silaceus ACCC40021: 3 reactions and 4 genes.
The model file names no subsystems; reactions are grouped by the subsystem or pathway that their identifiers have in BiGG, VMH, KEGG or MetaCyc, so a group may be only a fragment of its pathway.

reaction | equation | compartment | EC | gene rule | PMID
Adenylate kinase (Inorganic triphosphate) | AMP + Inorganic triphosphate <=> ADP + Diphosphate | cytosol | 2.7.4.3 | WP_076684965.1 | -
CTP synthase  NH3 | ATP + Ammonium + UTP => ADP + CTP + 2 H+ + Phosphate | cytosol | 6.3.4.2 | WP_076683987.1 or WP_076686938.1 | -
5-Methylcytosine aminohydrolase | H+ + H2O + 5-Methylcytosine <=> Ammonium + Thymine | cytosol | 3.5.4.1 | WP_062780962.1 | -

Subsystem: Nucleotide Metabolism